One subsystem of Aliivibrio_finisterrensis_MAG_01_testmultiplegenomes (TheMEMOLab/SalmonMicrobialGenomeAtlas_SMGA), a genome-scale metabolic model of Aliivibrio finisterrensis: 47 reactions and 22 genes.
The model file names no subsystems; reactions are grouped by the subsystem or pathway that their identifiers have in BiGG, VMH, KEGG or MetaCyc, so a group may be only a fragment of its pathway.

1. ATP UDP phosphotransferase, EC 2.7.4.6
   ATP + UDP => ADP + UTP  (cytosol)
   Genes: unknown gene

2. UTP cytidine 5 phosphotransferase, EC 2.7.1.48
   UTP + Cytidine => H+ + UDP + CMP  (cytosol)
   Genes: Aliivibrio_finisterrensis_MAG_01__testmultiplegenomes.RAST.CDS.1359

3. UTP ammonia ligase ADP forming, EC 6.3.4.2
   ATP + Ammonium + UTP => 2 H+ + ADP + Phosphate + CTP  (cytosol)
   Genes: Aliivibrio_finisterrensis_MAG_01__testmultiplegenomes.RAST.CDS.189

4. CTP diphosphohydrolase diphosphate forming, EC 3.6.1.-, 3.6.1.65, 3.6.1.8
   H2O + CTP => 2 H+ + Diphosphate + CMP  (cytosol)
   Genes: Aliivibrio_finisterrensis_MAG_01__testmultiplegenomes.RAST.CDS.190

5. UTP L glutamine amido ligase ADP forming, EC 6.3.4.2
   ATP + H2O + UTP + L-Glutamine => 2 H+ + ADP + Phosphate + L-Glutamate + CTP  (cytosol)
   Genes: Aliivibrio_finisterrensis_MAG_01__testmultiplegenomes.RAST.CDS.189

6. Uridine triphosphate pyrophosphohydrolase, EC 3.6.1.19, 3.6.1.8
   H2O + UTP => 2 H+ + Diphosphate + UMP  (cytosol)
   Genes: Aliivibrio_finisterrensis_MAG_01__testmultiplegenomes.RAST.CDS.190

7. ATP UMP phosphotransferase, EC 2.7.4.14, 2.7.4.22, 2.7.4.4
   ATP + H+ + UMP <=> ADP + UDP  (cytosol)
   Genes: Aliivibrio_finisterrensis_MAG_01__testmultiplegenomes.RAST.CDS.812

8. Uridine 5 monophosphate phosphohydrolase, EC 3.1.3.5
   H2O + UMP => Phosphate + Uridine  (cytosol)
   Genes: (Aliivibrio_finisterrensis_MAG_01__testmultiplegenomes.RAST.CDS.521 or Aliivibrio_finisterrensis_MAG_01__testmultiplegenomes.RAST.CDS.142 or Aliivibrio_finisterrensis_MAG_01__testmultiplegenomes.RAST.CDS.183) or Aliivibrio_finisterrensis_MAG_01__testmultiplegenomes.RAST.CDS.1033 or Aliivibrio_finisterrensis_MAG_01__testmultiplegenomes.RAST.CDS.183

9. ATP uridine 5 phosphotransferase, EC 2.7.1.48
   ATP + Uridine => H+ + ADP + UMP  (cytosol)
   Genes: Aliivibrio_finisterrensis_MAG_01__testmultiplegenomes.RAST.CDS.1359

10. ITP uridine 5 phosphotransferase, EC 2.7.1.48
   ITP + Uridine <=> H+ + UMP + IDP  (cytosol)
   Genes: Aliivibrio_finisterrensis_MAG_01__testmultiplegenomes.RAST.CDS.1359

11. ITP cytidine 5 phosphotransferase, EC 2.7.1.48
   Cytidine + ITP <=> H+ + CMP + IDP  (cytosol)
   Genes: Aliivibrio_finisterrensis_MAG_01__testmultiplegenomes.RAST.CDS.1359

12. dATP uridine 5 phosphotransferase, EC 2.7.1.48
   Uridine + DATP <=> H+ + UMP + DADP  (cytosol)
   Genes: Aliivibrio_finisterrensis_MAG_01__testmultiplegenomes.RAST.CDS.1359

13. dATP cytidine 5 phosphotransferase, EC 2.7.1.48
   Cytidine + DATP <=> H+ + CMP + DADP  (cytosol)
   Genes: Aliivibrio_finisterrensis_MAG_01__testmultiplegenomes.RAST.CDS.1359

14. dGTP uridine 5 phosphotransferase, EC 2.7.1.48
   Uridine + DGTP <=> H+ + UMP + DGDP  (cytosol)
   Genes: Aliivibrio_finisterrensis_MAG_01__testmultiplegenomes.RAST.CDS.1359

15. dGTP cytidine 5 phosphotransferase, EC 2.7.1.48
   Cytidine + DGTP <=> H+ + CMP + DGDP  (cytosol)
   Genes: Aliivibrio_finisterrensis_MAG_01__testmultiplegenomes.RAST.CDS.1359

16. dCTP uridine 5 phosphotransferase, EC 2.7.1.48
   Uridine + DCTP <=> H+ + UMP + DCDP  (cytosol)
   Genes: Aliivibrio_finisterrensis_MAG_01__testmultiplegenomes.RAST.CDS.1359

17. dCTP cytidine 5 phosphotransferase, EC 2.7.1.48
   Cytidine + DCTP <=> H+ + CMP + DCDP  (cytosol)
   Genes: Aliivibrio_finisterrensis_MAG_01__testmultiplegenomes.RAST.CDS.1359

18. dUTP uridine 5 phosphotransferase, EC 2.7.1.48
   Uridine + DUTP <=> H+ + UMP + DUDP  (cytosol)
   Genes: Aliivibrio_finisterrensis_MAG_01__testmultiplegenomes.RAST.CDS.1359

19. dUTP cytidine 5 phosphotransferase, EC 2.7.1.48
   Cytidine + DUTP <=> H+ + CMP + DUDP  (cytosol)
   Genes: Aliivibrio_finisterrensis_MAG_01__testmultiplegenomes.RAST.CDS.1359

20. UTP uridine 5 phosphotransferase, EC 2.7.1.48
   UTP + Uridine => H+ + UDP + UMP  (cytosol)
   Genes: Aliivibrio_finisterrensis_MAG_01__testmultiplegenomes.RAST.CDS.1359

21. GTP uridine 5 phosphotransferase, EC 2.7.1.48
   GTP + Uridine => H+ + UMP + GDP  (cytosol)
   Genes: Aliivibrio_finisterrensis_MAG_01__testmultiplegenomes.RAST.CDS.1359

22. dTTP uridine 5 phosphotransferase, EC 2.7.1.48
   Uridine + DTTP => H+ + UMP + DTDP  (cytosol)
   Genes: Aliivibrio_finisterrensis_MAG_01__testmultiplegenomes.RAST.CDS.1359

23. ATP dTDP phosphotransferase, EC 2.7.4.6
   ATP + DTDP => ADP + DTTP  (cytosol)
   Genes: unknown gene

24. dTTP cytidine 5 phosphotransferase, EC 2.7.1.48
   Cytidine + DTTP => H+ + CMP + DTDP  (cytosol)
   Genes: Aliivibrio_finisterrensis_MAG_01__testmultiplegenomes.RAST.CDS.1359

25. UDP glucose glucophosphohydrolase, EC 3.6.1.45, 3.6.1.8, 3.6.1.9
   H2O + UDPglucose => 2 H+ + UMP + D-Glucose 1-phosphate  (cytosol)
   Genes: Aliivibrio_finisterrensis_MAG_01__testmultiplegenomes.RAST.CDS.1033

26. Cytidine 5 monophosphate phosphoribohydrolase, EC 3.2.2.10
   H2O + CMP <=> Cytosine + Alpha-D-Ribose 5-phosphate  (cytosol)
   Genes: Aliivibrio_finisterrensis_MAG_01__testmultiplegenomes.RAST.CDS.639

27. Cytosine aminohydrolase, EC 3.5.4.1
   H2O + H+ + Cytosine => Ammonium + Uracil  (cytosol)
   Genes: Aliivibrio_finisterrensis_MAG_01__testmultiplegenomes.RAST.CDS.1522

28. UMP diphosphate phospho alpha D ribosyltransferase, EC 2.4.2.9
   5-Phospho-alpha-D-ribose 1-diphosphate + Uracil => H+ + Diphosphate + UMP  (cytosol)
   Genes: Aliivibrio_finisterrensis_MAG_01__testmultiplegenomes.RAST.CDS.844

29. deoxyuridine orthophosphate 2 deoxy D ribosyltransferase, EC 2.4.2.1, 2.4.2.23, 2.4.2.3
   Phosphate + Deoxyuridine <=> Uracil + 2-Deoxy-D-ribose 1-phosphate  (cytosol)
   Genes: Aliivibrio_finisterrensis_MAG_01__testmultiplegenomes.RAST.CDS.925

30. thymidine phosphate deoxy alpha D ribosyltransferase, EC 2.4.2.2, 2.4.2.4
   Phosphate + Thymidine <=> Thymine + 2-Deoxy-D-ribose 1-phosphate  (cytosol)
   Genes: Aliivibrio_finisterrensis_MAG_01__testmultiplegenomes.RAST.CDS.927

31. Cytidine 5 monophosphate phosphohydrolase, EC 3.1.3.5, 3.1.3.91
   H2O + CMP => Phosphate + Cytidine  (cytosol)
   Genes: (Aliivibrio_finisterrensis_MAG_01__testmultiplegenomes.RAST.CDS.183 or Aliivibrio_finisterrensis_MAG_01__testmultiplegenomes.RAST.CDS.521 or Aliivibrio_finisterrensis_MAG_01__testmultiplegenomes.RAST.CDS.142) or Aliivibrio_finisterrensis_MAG_01__testmultiplegenomes.RAST.CDS.1033 or Aliivibrio_finisterrensis_MAG_01__testmultiplegenomes.RAST.CDS.183

32. ATP cytidine 5 phosphotransferase, EC 2.7.1.-, 2.7.1.213, 2.7.1.48
   ATP + Cytidine => H+ + ADP + CMP  (cytosol)
   Genes: Aliivibrio_finisterrensis_MAG_01__testmultiplegenomes.RAST.CDS.1359

33. GTP cytidine 5 phosphotransferase, EC 2.7.1.-, 2.7.1.48
   GTP + Cytidine => H+ + GDP + CMP  (cytosol)
   Genes: Aliivibrio_finisterrensis_MAG_01__testmultiplegenomes.RAST.CDS.1359

34. hydrogen carbonate L glutamine amido ligase ADP forming carbamate phosphorylating, EC 6.3.5.5
   2 ATP + H2O + Bicarbonate + L-Glutamine => 2 H+ + 2 ADP + Phosphate + Carbamoyl phosphate + L-Glutamate  (cytosol)
   Genes: Aliivibrio_finisterrensis_MAG_01__testmultiplegenomes.RAST.CDS.1085 and Aliivibrio_finisterrensis_MAG_01__testmultiplegenomes.RAST.CDS.1084

35. carbamoyl phosphate L aspartate carbamoyltransferase, EC 2.1.3.2
   Carbamoyl phosphate + L-Aspartate => H+ + Phosphate + N-Carbamoyl-L-aspartate  (cytosol)
   Genes: Aliivibrio_finisterrensis_MAG_01__testmultiplegenomes.RAST.CDS.334 or Aliivibrio_finisterrensis_MAG_01__testmultiplegenomes.RAST.CDS.335

36. 5 Methylcytosine aminohydrolase, EC 3.5.4.1
   H2O + H+ + 5mtc => Ammonium + Thymine  (cytosol)
   Genes: Aliivibrio_finisterrensis_MAG_01__testmultiplegenomes.RAST.CDS.1522

37. Orotidine 5 phosphate diphosphate phospho alpha D ribosyl transferase, EC 2.4.2.10
   5-Phospho-alpha-D-ribose 1-diphosphate + Orotate => H+ + Diphosphate + Orotidine 5'-phosphate  (cytosol)
   Genes: Aliivibrio_finisterrensis_MAG_01__testmultiplegenomes.RAST.CDS.37

38. orotidine 5 phosphate carboxy lyase UMP forming, EC 4.1.1.23
   H+ + Orotidine 5'-phosphate => CO2 + UMP  (cytosol)
   Genes: Aliivibrio_finisterrensis_MAG_01__testmultiplegenomes.RAST.CDS.1356

39. 5 10 Methylenetetrahydrofolate dUMP C methyltransferase, EC 2.1.1.45
   5,10-Methylenetetrahydrofolate + DUMP => 7,8-Dihydrofolate + DTMP  (cytosol)
   Genes: Aliivibrio_finisterrensis_MAG_01__testmultiplegenomes.RAST.CDS.1440 or Aliivibrio_finisterrensis_MAG_01__testmultiplegenomes.RAST.CDS.1059

40. Thymidylate 5 phosphohydrolase, EC 3.1.3.35, 3.1.3.5
   H2O + DTMP => Phosphate + Thymidine  (cytosol)
   Genes: (Aliivibrio_finisterrensis_MAG_01__testmultiplegenomes.RAST.CDS.142 or Aliivibrio_finisterrensis_MAG_01__testmultiplegenomes.RAST.CDS.521 or Aliivibrio_finisterrensis_MAG_01__testmultiplegenomes.RAST.CDS.183) or Aliivibrio_finisterrensis_MAG_01__testmultiplegenomes.RAST.CDS.1033 or Aliivibrio_finisterrensis_MAG_01__testmultiplegenomes.RAST.CDS.183

41. 2 Deoxyuridine 5 monophosphate phosphohydrolase, EC 3.1.3.5
   H2O + DUMP => Phosphate + Deoxyuridine  (cytosol)
   Genes: Aliivibrio_finisterrensis_MAG_01__testmultiplegenomes.RAST.CDS.183 or Aliivibrio_finisterrensis_MAG_01__testmultiplegenomes.RAST.CDS.183 or Aliivibrio_finisterrensis_MAG_01__testmultiplegenomes.RAST.CDS.1033 or (Aliivibrio_finisterrensis_MAG_01__testmultiplegenomes.RAST.CDS.521 or Aliivibrio_finisterrensis_MAG_01__testmultiplegenomes.RAST.CDS.142 or Aliivibrio_finisterrensis_MAG_01__testmultiplegenomes.RAST.CDS.183)

42. 2 3 Cyclic UMP 3 nucleotidohydrolase, EC 3.1.4.16
   H2O + 2',3'-Cyclic UMP => H+ + 3 UMP  (cytosol)
   Genes: Aliivibrio_finisterrensis_MAG_01__testmultiplegenomes.RAST.CDS.1165

43. 2 3 Cyclic CMP 3 nucleotidohydrolase, EC 3.1.4.16
   H2O + 2',3'-Cyclic CMP => H+ + 3 CMP  (cytosol)
   Genes: Aliivibrio_finisterrensis_MAG_01__testmultiplegenomes.RAST.CDS.1165

44. NADPH oxidized thioredoxin oxidoreductase, EC 1.6.4.5, 1.8.1.9
   H+ + Nicotinamide adenine dinucleotide phosphate - reduced + Oxidized thioredoxin => Nicotinamide adenine dinucleotide phosphate + Reduced thioredoxin  (cytosol)
   Genes: unknown gene

45. 2 Deoxycytidine 5 monophosphate phosphohydrolase, EC 3.1.3.-, 3.1.3.5
   H2O + DCMP => Phosphate + Deoxycytidine  (cytosol)
   Genes: Aliivibrio_finisterrensis_MAG_01__testmultiplegenomes.RAST.CDS.183 or Aliivibrio_finisterrensis_MAG_01__testmultiplegenomes.RAST.CDS.1033 or (Aliivibrio_finisterrensis_MAG_01__testmultiplegenomes.RAST.CDS.183 or Aliivibrio_finisterrensis_MAG_01__testmultiplegenomes.RAST.CDS.142 or Aliivibrio_finisterrensis_MAG_01__testmultiplegenomes.RAST.CDS.521)

46. ATP deoxycitidine 5 phosphotransferase, EC 2.7.1.145, 2.7.1.74
   ATP + Deoxycytidine => H+ + ADP + DCMP  (cytosol)
   Genes: unknown gene

47. ATP dCMP phosphotransferase, EC 2.7.4.14, 2.7.4.25
   ATP + H+ + DCMP => ADP + DCDP  (cytosol)
   Genes: unknown gene

Genes: Aliivibrio_finisterrensis_MAG_01__testmultiplegenomes.RAST.CDS.812, Aliivibrio_finisterrensis_MAG_01__testmultiplegenomes.RAST.CDS.1033, Aliivibrio_finisterrensis_MAG_01__testmultiplegenomes.RAST.CDS.639, Aliivibrio_finisterrensis_MAG_01__testmultiplegenomes.RAST.CDS.183, Aliivibrio_finisterrensis_MAG_01__testmultiplegenomes.RAST.CDS.521, Aliivibrio_finisterrensis_MAG_01__testmultiplegenomes.RAST.CDS.142, Aliivibrio_finisterrensis_MAG_01__testmultiplegenomes.RAST.CDS.1359, Aliivibrio_finisterrensis_MAG_01__testmultiplegenomes.RAST.CDS.190, Aliivibrio_finisterrensis_MAG_01__testmultiplegenomes.RAST.CDS.189, Aliivibrio_finisterrensis_MAG_01__testmultiplegenomes.RAST.CDS.1085, Aliivibrio_finisterrensis_MAG_01__testmultiplegenomes.RAST.CDS.1084, Aliivibrio_finisterrensis_MAG_01__testmultiplegenomes.RAST.CDS.1356, Aliivibrio_finisterrensis_MAG_01__testmultiplegenomes.RAST.CDS.844, Aliivibrio_finisterrensis_MAG_01__testmultiplegenomes.RAST.CDS.1522, Aliivibrio_finisterrensis_MAG_01__testmultiplegenomes.RAST.CDS.334, Aliivibrio_finisterrensis_MAG_01__testmultiplegenomes.RAST.CDS.335, Aliivibrio_finisterrensis_MAG_01__testmultiplegenomes.RAST.CDS.927, Aliivibrio_finisterrensis_MAG_01__testmultiplegenomes.RAST.CDS.37, Aliivibrio_finisterrensis_MAG_01__testmultiplegenomes.RAST.CDS.1440, Aliivibrio_finisterrensis_MAG_01__testmultiplegenomes.RAST.CDS.1059, Aliivibrio_finisterrensis_MAG_01__testmultiplegenomes.RAST.CDS.925, Aliivibrio_finisterrensis_MAG_01__testmultiplegenomes.RAST.CDS.1165

Subsystem: Pyrimidine metabolism